Pathway: Arrhythmogenic right ventricular cardiomyopathy - Mastomys coucha (southern multimammate mouse)
KEGG pathway mcoc05412
Organism: Mastomys coucha (southern multimammate mouse) (Eukaryotes > Animals > Mammals > Rodents)
Derived from the reference map by orthology, which does not show that the pathway is active here.
Class: Human Diseases > Cardiovascular disease

[Interactions and regulation (reference wiring, genes placed by orthology)]
Lama1/Lama2 binds Dag1.
Dag1 binds Dag1.
Sspn binds the complex of Sgcd + Sgcg/Sgcz + Sgcb + Sgca/Sgce.
The complex of Sgcd + Sgcg/Sgcz + Sgcb + Sgca/Sgce binds Dag1.
Dmd binds Dag1.
Cav3 binds Nos1.
Nos1 binds the complex of Snta1/Sntb2/Sntb1 + Dtna + Dmd.
Calcium cation activates Ryr2.
Cdh2 binds Cdh2.
Ctnnb1 activates Tcf7 group (Tcf7, Tcf7l1, Tcf7l2, Lef1).
Jup activates Tcf7 group.
Dsc2 has lost its interaction with Dsc2.
Dsg2 has lost its interaction with Dsg2.
Dsc2 has lost its interaction with Dsg2.
Gja1 binds Gja1.
Dsg2 has lost its interaction with Dsc2.

[Genes]
Ctnnb1 (116073724): catenin beta-1 [K02105]
Tcf7 (116077224): transcription factor 7 isoform X1 [K02620]
Tcf7l1 (116099088): transcription factor 7-like 1 isoform X1 [K04490]
Tcf7l2 (116104020): transcription factor 7-like 2 isoform X1 [K04491]
Lef1 (116093789): lymphoid enhancer-binding factor 1 isoform X1 [K04492]
Cacna1c (116099482): voltage-dependent L-type calcium channel subunit alpha-1C isoform X1 [K04850]
Cacna1d (116084337): voltage-dependent L-type calcium channel subunit alpha-1D isoform X1 [K04851]
Cacna1f (116102419): voltage-dependent L-type calcium channel subunit alpha-1F isoform X1 [K04853]
Cacna1s (116069682): voltage-dependent L-type calcium channel subunit alpha-1S [K04857]
Cacna2d1 (116097487): voltage-dependent calcium channel subunit alpha-2/delta-1 isoform X1 [K04858]
Cacna2d2 (116072134): voltage-dependent calcium channel subunit alpha-2/delta-2 isoform X1 [K04859]
Cacna2d3 (116084426): voltage-dependent calcium channel subunit alpha-2/delta-3 isoform X1 [K04860]
Cacna2d4 (116099984): voltage-dependent calcium channel subunit alpha-2/delta-4 [K04861]
Cacnb1 (116077033): voltage-dependent L-type calcium channel subunit beta-1 isoform X1 [K04862]
Cacnb2 (116089728): voltage-dependent L-type calcium channel subunit beta-2 isoform X1 [K04863]
Cacnb3 (116079136): voltage-dependent L-type calcium channel subunit beta-3 isoform X1 [K04864]
Cacnb4 (116090169): voltage-dependent L-type calcium channel subunit beta-4 isoform X1 [K04865]
Cacng1 (116077583): voltage-dependent calcium channel gamma-1 subunit [K04866]
Cacng2 (116075312): voltage-dependent calcium channel gamma-2 subunit isoform X1 [K04867]
Cacng3 (116102918): voltage-dependent calcium channel gamma-3 subunit [K04868]
Cacng4 (116076862): voltage-dependent calcium channel gamma-4 subunit [K04869]
Cacng5 (116078422): voltage-dependent calcium channel gamma-5 subunit isoform X1 [K04870]
Cacng6 (116101514): voltage-dependent calcium channel gamma-6 subunit [K04871]
Cacng7 (116101513): voltage-dependent calcium channel gamma-7 subunit isoform X1 [K04872]
Cacng8 (116104112): voltage-dependent calcium channel gamma-8 subunit [K04873]
Ryr2 (116081429): ryanodine receptor 2 isoform X1 [K04962]
Lama1 (116088869): laminin subunit alpha-1 [K05637]
Lama2 (116097932): laminin subunit alpha-2 [K05637]
Ctnna3 (116074727): catenin alpha-3 isoform X1 [K05691]
Ctnna1 (116086989): catenin alpha-1 [K05691]
Ctnna2 (116099100): catenin alpha-2 isoform X1 [K05691]
Actb (116068700): actin, cytoplasmic 1 [K05692]
Actg1 (116078777): actin, cytoplasmic 2 [K05692]
116099290: actin-85C-like [K05692]
Itgb1 (116070458): integrin beta-1 [K05719]
Slc8a3 (116079867): sodium/calcium exchanger 3 isoform X1 [K05849]
Slc8a1 (116080681): sodium/calcium exchanger 1 isoform X1 [K05849]
Slc8a2 (116101674): sodium/calcium exchanger 2 [K05849]
Atp2a2 (116068368): sarcoplasmic/endoplasmic reticulum calcium ATPase 2 [K05853; EC 7.2.2.10]
Atp2a3 (116077667): sarcoplasmic/endoplasmic reticulum calcium ATPase 3 isoform X1 [K05853; EC 7.2.2.10]
Atp2a1 (116102951): sarcoplasmic/endoplasmic reticulum calcium ATPase 1 [K05853; EC 7.2.2.10]
Dag1 (116072012): dystroglycan 1 [K06265]
Itga2b (116078214): integrin alpha-IIb [K06476]
Itga1 (116083732): integrin alpha-1 isoform X1 [K06480]
Itga2 (116083244): integrin alpha-2 [K06481]
Itga3 (116078986): integrin alpha-3 isoform X1 [K06482]
Itga4 (116090371): integrin alpha-4 [K06483]
Itga5 (116080860): integrin alpha-5 [K06484]
Itga6 (116090300): integrin alpha-6 isoform X1 [K06485]
Itgav (116090387): integrin alpha-V isoform X1 [K06487]
Itgb3 (116076922): integrin beta-3 [K06493]
Itgb4 (116077406): integrin beta-4 isoform X1 [K06525]
Itga7 (116075887): integrin alpha-7 isoform X1 [K06583]
Itga8 (116089710): integrin alpha-8 [K06584]
Itga9 (116073780): integrin alpha-9 isoform X1 [K06585]
Itga10 (116093463): integrin alpha-10 isoform X1 [K06586]
Itga11 (116073011): integrin alpha-11 isoform X1 [K06587]
Itgb5 (116085844): integrin beta-5 isoform X1 [K06588]
Itgb6 (116090215): integrin beta-6 isoform X1 [K06589]
Itgb7 (116080371): integrin beta-7 isoform X1 [K06590]
Itgb8 (116080974): integrin beta-8 [K06591]
Cdh2 (116086875): cadherin-2 [K06736]
Gja1 (116074806): gap junction alpha-1 protein [K07372]
Dsg2 (116086885): desmoglein-2 [K07597]
Dsc2 (116086880): desmocollin-2 isoform X1 [K07601]
Des (116088605): desmin [K07610]
Jup (116076915): junction plakoglobin [K10056]
Dmd (116086386): dystrophin [K10366]
Dsp (116081423): desmoplakin isoform X1 [K10381]
Sgcd (116078610): delta-sarcoglycan [K12563]
Sgcg (116084990): gamma-sarcoglycan [K12564]
Sgca (116078727): alpha-sarcoglycan [K12565]
Sgcb (116071235): beta-sarcoglycan [K12566]
Emd (116093189): emerin [K12569]
Lmna (116093130): lamin isoform X1 [K12641]
Pkp2 (116085628): plakophilin 2 [K12642]
Cav3 (116098287): caveolin-3 [K12959]
Nos1 (116068288): nitric oxide synthase, brain isoform X1 [K13240; EC 1.14.13.39]
Actn2 (116081814): alpha-actinin-2 [K21073]
Actn3 (116103353): alpha-actinin-3 [K21073]
Sspn (116099797): sarcospan [K22194]
Snta1 (116091210): alpha-syntrophin [K24063]
Sntb2 (116067879): beta-syntrophin [K24064]
Sntb1 (116082577): beta-syntrophin [K24064]
Dtna (116086909): dystrobrevin alpha [K26998]
Sgce (116098547): epsilon-sarcoglycan [K27061]
Sgcz (116069167): zeta-sarcoglycan [K27062]
